Organism: Lonicera japonica
Source: MapMan bin assignment (PLAZA 5.0)

Genes assigned to this bin (4):
Lj4A260T41, Lj2C519T13, Lj6A720G49, Lj5A162T30

MapMan bin: Nutrient uptake > nitrogen assimilation > ammonium assimilation > glutamine synthetase activities > cytosolic glutamine synthetase (GLN1)
Identifier: 25.1.4.1.1
Parent bin: Nutrient uptake > nitrogen assimilation > ammonium assimilation > glutamine synthetase activities
